Organism: Ammoniphilus oxalaticus. Proteins placed by automatic annotation (unreviewed entries).

Sub-pathway: D-ribose 5-phosphate from D-ribulose 5-phosphate (non-oxidative stage)
Step 1 of 1: ribose-5-phosphate isomerase (EC 5.3.1.6). Genes: rpiA (BEP19_08685, A0A419SKB1)
  aldehydo-D-ribose 5-phosphate = D-ribulose 5-phosphate [RHEA:14657]

Sub-pathway: D-glyceraldehyde 3-phosphate and beta-D-fructose 6-phosphate from D-ribose 5-phosphate and D-xylulose 5-phosphate (non-oxidative stage)
Step 2 of 3: transaldolase (EC 2.2.1.2). Genes: tal (BEP19_12490, A0A419SGX2)
  D-sedoheptulose 7-phosphate + D-glyceraldehyde 3-phosphate = D-erythrose 4-phosphate + beta-D-fructose 6-phosphate [RHEA:17053]

Sub-pathway: D-ribulose 5-phosphate from D-glucose 6-phosphate (oxidative stage)
Step 1 of 3: glucose-6-phosphate dehydrogenase (NADP(+)) (EC 1.1.1.49); glucose-6-phosphate dehydrogenase [NAD(P)(+)] (EC 1.1.1.363). Genes: zwf (BEP19_00310, A0A419SRK1)
  D-glucose 6-phosphate + NADP(+) = 6-phospho-D-glucono-1,5-lactone + NADPH + H(+) [RHEA:15841]
Step 3 of 3: phosphogluconate dehydrogenase (NADP(+)-dependent, decarboxylating) (EC 1.1.1.44). Genes: BEP19_11970 (A0A419SGL6)
  6-phospho-D-gluconate + NADP(+) = D-ribulose 5-phosphate + CO2 + NADPH [RHEA:10116]

Pathway: pentose phosphate pathway (carbohydrate degradation) in Ammoniphilus oxalaticus.
